Tetrahydrofolate interconversion in Corynebacterium stationis

Class: One-carbon metabolism. Proteins placed by automatic annotation (unreviewed entries).

Member: glycine hydroxymethyltransferase (EC 2.1.2.1). Genes: glyA (AYJ05_08645, A0A0X8VFN2)
  (6R)-5,10-methylene-5,6,7,8-tetrahydrofolate + glycine + H2O = (6S)-5,6,7,8-tetrahydrofolate + L-serine [RHEA:15481]
Member: methylenetetrahydrofolate reductase (NADH) (EC 1.5.1.54); methylenetetrahydrofolate reductase [NAD(P)H] (EC 1.5.1.20). Genes: AYJ05_09150 (A0A177IME8)
  (6S)-5-methyl-5,6,7,8-tetrahydrofolate + NAD(+) = (6R)-5,10-methylene-5,6,7,8-tetrahydrofolate + NADH + H(+) [RHEA:19821]
Member: formate--tetrahydrofolate ligase (EC 6.3.4.3). Genes: fhs (AYJ05_05210, A0A177IGK4)
  (6S)-5,6,7,8-tetrahydrofolate + formate + ATP = (6R)-10-formyltetrahydrofolate + ADP + phosphate [RHEA:20221]
Member: methylenetetrahydrofolate dehydrogenase (NADP(+)) (EC 1.5.1.5); methenyltetrahydrofolate cyclohydrolase (EC 3.5.4.9). Genes: folD (AYJ05_00695, A0A0X8VDN7)
  (6R)-5,10-methylene-5,6,7,8-tetrahydrofolate + NADP(+) = (6R)-5,10-methenyltetrahydrofolate + NADPH [RHEA:22812]
  (6R)-5,10-methenyltetrahydrofolate + H2O = (6R)-10-formyltetrahydrofolate + H(+) [RHEA:23700]
